A KEGG organism pathway
Organism: Mariniflexile litorale (Prokaryotes > Bacteria > Bacteroidota > Mariniflexile)
Genes are placed on KEGG's reference pathway by orthology. The organism may not use every step.
Only part of this genome's gene assignments is listed here.

Reaction sequence 1
1) D-Fructose 6-phosphate + D-Glyceraldehyde 3-phosphate <=> D-Erythrose 4-phosphate + D-Xylulose 5-phosphate (R01067, EC 2.2.1.1). Catalysed by transketolase: QLS71_009590, QLS71_018950, QLS71_018955.
2) D-Erythrose 4-phosphate + D-Fructose 6-phosphate <=> Sedoheptulose 7-phosphate + D-Glyceraldehyde 3-phosphate. Sedoheptulose 7-phosphate + D-Glyceraldehyde 3-phosphate <=> D-Erythrose 4-phosphate + D-Fructose 6-phosphate (R08575, EC 2.2.1.2). Catalysed by transaldolase: fsa (QLS71_009595).
3) Sedoheptulose 7-phosphate + D-Glyceraldehyde 3-phosphate <=> D-Ribose 5-phosphate + D-Xylulose 5-phosphate (R01641, EC 2.2.1.1). Catalysed by transketolase: QLS71_009590, QLS71_018950, QLS71_018955.
4) D-Xylulose 5-phosphate <=> D-Ribulose 5-phosphate. D-Ribulose 5-phosphate <=> D-Xylulose 5-phosphate (R01529, EC 5.1.3.1). Catalysed by ribulose-phosphate 3-epimerase: rpe (QLS71_003550).
5) D-Ribulose 5-phosphate <=> D-Ribose 5-phosphate. D-Ribose 5-phosphate <=> D-Ribulose 5-phosphate (R01056, EC 5.3.1.6). Catalysed by ribose 5-phosphate isomerase B: QLS71_007045.

Reaction sequence 2 (genes listed for only part of it)
1) beta-D-Glucose 6-phosphate => D-Glucono-1,5-lactone 6-phosphate. Reaction R02736 or R10907.
2) D-Glucono-1,5-lactone 6-phosphate => 6-Phospho-D-gluconate. D-Glucono-1,5-lactone 6-phosphate + H2O <=> 6-Phospho-D-gluconate (R02035, EC 3.1.1.31). Catalysed by 6-phosphogluconolactonase: QLS71_005185.
3) 6-Phospho-D-gluconate => D-Ribulose 5-phosphate. 6-Phospho-D-gluconate + NADP+ <=> D-Ribulose 5-phosphate + CO2 + NADPH + H+ (R01528, EC 1.1.1.44). Catalysed by 6-phosphogluconate dehydrogenase: gndA (QLS71_014260). Alternatively: 6-Phospho-D-gluconate + NAD+ <=> D-Ribulose 5-phosphate + CO2 + NADH + H+ (R10221, EC 1.1.1.343). Catalysed by 6-phosphogluconate dehydrogenase: gndA.
4) D-Ribulose 5-phosphate <=> D-Xylulose 5-phosphate. Reaction R01529 (rpe), as in step 4 of reaction sequence 1.
5) From the product of step 3: D-Ribulose 5-phosphate <=> D-Ribose 5-phosphate. Reaction R01056 (QLS71_007045), as in step 5 of reaction sequence 1.
6) D-Ribose 5-phosphate + D-Xylulose 5-phosphate <=> Sedoheptulose 7-phosphate + D-Glyceraldehyde 3-phosphate. Reaction R01641 (QLS71_009590, QLS71_018950, QLS71_018955), as in step 3 of reaction sequence 1.
7) Sedoheptulose 7-phosphate + D-Glyceraldehyde 3-phosphate <=> D-Erythrose 4-phosphate + D-Fructose 6-phosphate. Reaction R08575 (fsa), as in step 2 of reaction sequence 1.
8) D-Erythrose 4-phosphate + D-Xylulose 5-phosphate <=> D-Fructose 6-phosphate + D-Glyceraldehyde 3-phosphate. Reaction R01067 (QLS71_009590, QLS71_018950, QLS71_018955), as in step 1 of reaction sequence 1.
9) D-Fructose 6-phosphate <=> alpha-D-Glucose 6-phosphate. alpha-D-Glucose 6-phosphate <=> D-Fructose 6-phosphate (R13199, EC 5.3.1.9). Catalysed by glucose-6-phosphate isomerase: pgi (QLS71_005800).
10) alpha-D-Glucose 6-phosphate <=> beta-D-Glucose 6-phosphate (R02739, EC 5.3.1.9). Catalysed by glucose-6-phosphate isomerase: pgi.

Reaction sequence 3 (genes listed for only part of it)
1) D-Ribulose 5-phosphate + Formaldehyde <=> D-arabino-Hex-3-ulose 6-phosphate. Reaction R05338.
2) D-arabino-Hex-3-ulose 6-phosphate <=> D-Fructose 6-phosphate. Reaction R05339.
3) D-Fructose 6-phosphate => D-Fructose 1,6-bisphosphate. ATP + D-Fructose 6-phosphate <=> ADP + D-Fructose 1,6-bisphosphate (R00756, EC 2.7.1.11). Catalysed by 6-phosphofructokinase 1: pfkA (QLS71_015100).
4) D-Fructose 1,6-bisphosphate <=> D-Glyceraldehyde 3-phosphate. D-Fructose 1,6-bisphosphate <=> Glycerone phosphate + D-Glyceraldehyde 3-phosphate (R01068, EC 4.1.2.13). Catalysed by fructose-bisphosphate aldolase, class II: fbaA (QLS71_003515).

Further reactions
2-Dehydro-3-deoxy-6-phospho-D-gluconate <=> D-Glyceraldehyde 3-phosphate + Pyruvate (R05605, EC 4.1.2.14). Catalysed by 2-dehydro-3-deoxyphosphogluconate aldolase / (4S)-4-hydroxy-2-oxoglutarate aldolase: QLS71_002785.
D-Ribose 5-phosphate <=> 5-Phospho-alpha-D-ribose 1-diphosphate. ATP + D-Ribose 5-phosphate <=> AMP + 5-Phospho-alpha-D-ribose 1-diphosphate (R01049, EC 2.7.6.1). Catalysed by ribose-phosphate pyrophosphokinase: QLS71_008025.
2-Dehydro-3-deoxy-D-gluconate => 2-Dehydro-3-deoxy-6-phospho-D-gluconate. ATP + 2-Dehydro-3-deoxy-D-gluconate <=> ADP + 2-Dehydro-3-deoxy-6-phospho-D-gluconate (R01541, EC 2.7.1.45). Catalysed by 2-dehydro-3-deoxygluconokinase: QLS71_002790, QLS71_015490.
D-Glyceraldehyde 3-phosphate => 3-Phospho-D-glycerate. D-Glyceraldehyde 3-phosphate + NADP+ + H2O <=> 3-Phospho-D-glycerate + NADPH + H+ (R01058, EC 1.2.1.9). Catalysed by glyceraldehyde-3-phosphate dehydrogenase (NADP+): QLS71_004735.
D-Fructose 1,6-bisphosphate => D-Fructose 6-phosphate. D-Fructose 1,6-bisphosphate + H2O <=> D-Fructose 6-phosphate + Orthophosphate (R00762, EC 3.1.3.11). Catalysed by fructose-1,6-bisphosphatase I: fbp (QLS71_008130).
alpha-D-Glucose 6-phosphate <=> beta-D-Fructose 6-phosphate (R02740, EC 5.3.1.9). Catalysed by glucose-6-phosphate isomerase: pgi.
D-Glucono-1,5-lactone => D-Gluconic acid. D-Glucono-1,5-lactone + H2O <=> D-Gluconic acid (R01519, EC 3.1.1.17). Catalysed by gluconolactonase: QLS71_015485.
alpha-D-Ribose 1-phosphate <=> D-Ribose 5-phosphate (R01057, EC 5.4.2.2). Catalysed by phosphoglucomutase: QLS71_002055.
2-Deoxy-D-ribose 5-phosphate <=> D-Glyceraldehyde 3-phosphate. 2-Deoxy-D-ribose 5-phosphate <=> D-Glyceraldehyde 3-phosphate + Acetaldehyde (R01066, EC 4.1.2.4). Catalysed by deoxyribose-phosphate aldolase: deoC (QLS71_018240).

Name of this pathway: Pentose phosphate pathway - Mariniflexile litorale
KEGG pathway mlil00030
Class: Metabolism > Carbohydrate metabolism

Modules complete in this genome
PRPP biosynthesis, ribose-5P => PRPP (M00005)
Pentose phosphate pathway, non-oxidative phase, fructose-6P => ribose-5P (M00007)
Galacturonate degradation, bacteria, galacturonate => pyruvate + glyceraldehyde-3P (M00631)
